MapMan bin: Cellular respiration > oxidative phosphorylation > cytochrome c oxidase complex > accessory assembly components > component SURF1
Species: Pisum sativum
Database: MapMan bin assignment (PLAZA 5.0)
Identifier: 2.4.5.2.8
Parent bin: Cellular respiration > oxidative phosphorylation > cytochrome c oxidase complex > accessory assembly components

Genes assigned to this bin (1):
- Psat1g030240
